Organism: Legionella worsleiensis. Proteins placed by automatic annotation (unreviewed entries).

Sub-pathway: L-threonine from L-aspartate
Step 2 of 5: aspartate-semialdehyde dehydrogenase (EC 1.2.1.11). Genes: asd (Lwor_0963, A0A0W1AHN1)
  L-aspartate 4-semialdehyde + phosphate + NADP(+) = 4-phospho-L-aspartate + NADPH + H(+) [RHEA:24284]

Not placed at a step:
Other members. Genes: lysAC_1 (Lwor_0900, A0A0W1AIU1)

Pathway: L-threonine biosynthesis (amino-acid biosynthesis) in Legionella worsleiensis.
